# Histidine metabolism - Cutibacterium avidum
KEGG pathway pra00340
Organism: Cutibacterium avidum (Prokaryotes > Bacteria > Actinomycetota > Cutibacterium)
Derived from the reference map by orthology, which does not show that the pathway is active here.
Class: Metabolism > Amino acid metabolism

Histidine biosynthesis, PRPP => histidine (module M00026, complete in this genome)
(1) 5-Phospho-alpha-D-ribose 1-diphosphate <=> 1-(5-Phospho-D-ribosyl)-ATP. 1-(5-Phospho-D-ribosyl)-ATP + Diphosphate <=> ATP + 5-Phospho-alpha-D-ribose 1-diphosphate (R01071, EC 2.4.2.17). Catalysed by ATP phosphoribosyltransferase: hisG (PALO_04015).
(2) 1-(5-Phospho-D-ribosyl)-ATP => Phosphoribosyl-AMP. 1-(5-Phospho-D-ribosyl)-ATP + H2O <=> Phosphoribosyl-AMP + Diphosphate (R04035, EC 3.6.1.31). Catalysed by phosphoribosyl-ATP pyrophosphohydrolase: hisE (PALO_04010).
(3) Phosphoribosyl-AMP => 5-(5-Phospho-D-ribosylaminoformimino)-1-(5-phosphoribosyl)-imidazole-4-carboxamide. Phosphoribosyl-AMP + H2O <=> 5-(5-Phospho-D-ribosylaminoformimino)-1-(5-phosphoribosyl)-imidazole-4-carboxamide (R04037, EC 3.5.4.19). Catalysed by phosphoribosyl-AMP cyclohydrolase: hisI (PALO_05305).
(4) 5-(5-Phospho-D-ribosylaminoformimino)-1-(5-phosphoribosyl)-imidazole-4-carboxamide <=> N-(5'-Phospho-D-1'-ribulosylformimino)-5-amino-1-(5''-phospho-D-ribosyl)-4-imidazolecarboxamide (R04640, EC 5.3.1.16). Catalysed by phosphoribosyl isomerase A: PALO_05190.
(5) N-(5'-Phospho-D-1'-ribulosylformimino)-5-amino-1-(5''-phospho-D-ribosyl)-4-imidazolecarboxamide => D-erythro-1-(Imidazol-4-yl)glycerol 3-phosphate. N-(5'-Phospho-D-1'-ribulosylformimino)-5-amino-1-(5''-phospho-D-ribosyl)-4-imidazolecarboxamide + L-Glutamine <=> D-erythro-1-(Imidazol-4-yl)glycerol 3-phosphate + 1-(5'-Phosphoribosyl)-5-amino-4-imidazolecarboxamide + L-Glutamate (R04558, EC 4.3.2.10). Catalysed by imidazole glycerol-phosphate synthase subunit HisF: PALO_04195; imidazole glycerol-phosphate synthase subunit HisH: PALO_05195.
(6) D-erythro-1-(Imidazol-4-yl)glycerol 3-phosphate => 3-(Imidazol-4-yl)-2-oxopropyl phosphate. D-erythro-1-(Imidazol-4-yl)glycerol 3-phosphate <=> 3-(Imidazol-4-yl)-2-oxopropyl phosphate + H2O (R03457, EC 4.2.1.19). Catalysed by imidazoleglycerol-phosphate dehydratase: hisB (PALO_05200).
(7) 3-(Imidazol-4-yl)-2-oxopropyl phosphate <=> L-Histidinol phosphate. L-Histidinol phosphate + 2-Oxoglutarate <=> 3-(Imidazol-4-yl)-2-oxopropyl phosphate + L-Glutamate (R03243, EC 2.6.1.9). Catalysed by histidinol-phosphate aminotransferase: PALO_05205, PALO_10425.
(8) L-Histidinol phosphate => L-Histidinol. L-Histidinol phosphate + H2O <=> L-Histidinol + Orthophosphate (R03013, EC 3.1.3.15). Catalysed by histidinol-phosphatase: PALO_04590.
(9) L-Histidinol => L-Histidinal. L-Histidinol + NAD+ <=> L-Histidinal + NADH + H+ (R03012, EC 1.1.1.23). Catalysed by histidinol dehydrogenase: hisD (PALO_05210).
(10) L-Histidinal => L-Histidine. L-Histidinal + H2O + NAD+ <=> L-Histidine + NADH + H+ (R01163, EC 1.1.1.23). Catalysed by histidinol dehydrogenase: hisD.

Histidine degradation, histidine => N-formiminoglutamate => glutamate (module M00045, partly present)
(1) L-Histidine => Urocanate. L-Histidine <=> Urocanate + Ammonia (R01168, EC 4.3.1.3). Catalysed by histidine ammonia-lyase: PALO_00045.
(2) Urocanate => 4-Imidazolone-5-propanoate. 4-Imidazolone-5-propanoate <=> Urocanate + H2O (R02914, EC 4.2.1.49). Catalysed by urocanate hydratase: PALO_00065.
(3) 4-Imidazolone-5-propanoate => N-Formimino-L-glutamate. 4-Imidazolone-5-propanoate + H2O <=> N-Formimino-L-glutamate (R02288, EC 3.5.2.7). Catalysed by imidazolonepropionase: PALO_00050.
(4) N-Formimino-L-glutamate => N-Formyl-L-glutamate. Reaction R02286. No gene is listed for this step.
(5) N-Formyl-L-glutamate => L-Glutamate. Reaction R00525. No gene is listed for this step.

Further reactions
N-Methylhistamine => Methylimidazole acetaldehyde. N-Methylhistamine + H2O + Oxygen <=> Methylimidazole acetaldehyde + Ammonia + Hydrogen peroxide (R04674, EC 1.4.3.4). Catalysed by monoamine oxidase: PALO_09275.

Compounds on the reference map, across all species
L-Glutamate; 2-Oxoglutarate; L-Aspartate; 5-Phospho-alpha-D-ribose 1-diphosphate; L-Histidine; Carnosine; Histamine; N-Formimino-L-glutamate; Urocanate; L-Histidinol; N-Formyl-L-aspartate; N-Formyl-L-glutamate; L-Histidinol phosphate; N(pi)-Methyl-L-histidine; beta-Alanyl-N(pi)-methyl-L-histidine; 3-(Imidazol-4-yl)-2-oxopropyl phosphate; L-Histidinal; 1-(5-Phospho-D-ribosyl)-ATP; Phosphoribosyl-AMP; Imidazole-4-acetate; Imidazol-5-yl-pyruvate; N-Formimino-L-aspartate; 4-Imidazolone-5-propanoate; 1-(5-Phosphoribosyl)imidazole-4-acetate; D-erythro-1-(Imidazol-4-yl)glycerol 3-phosphate; 1-(5'-Phosphoribosyl)-5-amino-4-imidazolecarboxamide; 5-(5-Phospho-D-ribosylaminoformimino)-1-(5-phosphoribosyl)-imidazole-4-carboxamide; N-(5'-Phospho-D-1'-ribulosylformimino)-5-amino-1-(5''-phospho-D-ribosyl)-4-imidazolecarboxamide; N-Methylhistamine; Imidazole-4-acetaldehyde; (1-Ribosylimidazole)-4-acetate; 4-Imidazolone-5-acetate; 4-(beta-Acetylaminoethyl)imidazole; Hydantoin-5-propionate; Imidazole lactate; Ergothioneine; Thiourocanic acid; 4-Oxoglutaramate; Hercynine; Methylimidazole acetaldehyde; Methylimidazoleacetic acid; N-Carbamyl-L-glutamate; Isoglutamine; Formylisoglutamine; Dihydrourocanate; S-(Hercyn-2-yl)-L-cysteine S-oxide; gamma-L-Glutamyl-S-(hercyn-2-yl)-L-cysteine S-oxide

Modules complete in this genome
Histidine biosynthesis, PRPP => histidine (M00026)

Related pathways
Pentose phosphate pathway; Purine metabolism; Alanine, aspartate and glutamate metabolism
